L-methionine biosynthesis via de novo pathway in Arthrobacter woluwensis

Class: Amino-acid biosynthesis. Proteins placed by automatic annotation (unreviewed entries).

Sub-pathway: L-homocysteine from O-succinyl-L-homoserine
Step 1 of 1. Genes: metZ (SAMN04489745_0696, A0A1H4KKZ8)
  O-succinyl-L-homoserine + hydrogen sulfide = L-homocysteine + succinate [RHEA:27826]

Sub-pathway: L-homoserine from L-aspartate
Step 1 of 3: aspartate kinase (EC 2.7.2.4). Genes: SAMN04489745_3367 (A0A1H4VZB9)
  L-aspartate + ATP = 4-phospho-L-aspartate + ADP [RHEA:23776]
Step 2 of 3: aspartate-semialdehyde dehydrogenase (EC 1.2.1.11). Genes: SAMN04489745_1157 (A0A1H4LYK9)
  L-aspartate 4-semialdehyde + phosphate + NADP(+) = 4-phospho-L-aspartate + NADPH + H(+) [RHEA:24284]
Step 3 of 3: homoserine dehydrogenase (EC 1.1.1.3). Genes: SAMN04489745_1555 (A0A1H4N4E8)
  L-homoserine + NAD(+) = L-aspartate 4-semialdehyde + NADH + H(+) [RHEA:15757]
  L-homoserine + NADP(+) = L-aspartate 4-semialdehyde + NADPH + H(+) [RHEA:15761]

Sub-pathway: L-methionine from L-homocysteine (MetE route)
Step 1 of 1: 5-methyltetrahydropteroyltriglutamate--homocysteine S-methyltransferase (EC 2.1.1.14). Genes: metE (SAMN04489745_2343, A0A1H4QNX3)
  5-methyltetrahydropteroyltri-L-glutamate + L-homocysteine = tetrahydropteroyltri-L-glutamate + L-methionine [RHEA:21196]

Sub-pathway: L-methionine from L-homocysteine (MetH route)
Step 1 of 1: methionine synthase (EC 2.1.1.13). Genes: SAMN04489745_2471 (A0A1H4R697)
  (6S)-5-methyl-5,6,7,8-tetrahydrofolate + L-homocysteine = (6S)-5,6,7,8-tetrahydrofolate + L-methionine [RHEA:11172]

Sub-pathway: O-acetyl-L-homoserine from L-homoserine
Step 1 of 1: homoserine O-acetyltransferase (EC 2.3.1.31). Genes: metXA (SAMN04489745_2725, A0A1H4S2U3)
  L-homoserine + acetyl-CoA = O-acetyl-L-homoserine + CoA [RHEA:13701]
